Organism: Pisum sativum

Inferred computationally, by protein orthology, from the curated rice pathway; names of forms and residue numbers follow that pathway's proteins.

Steps in order:

1. epsilon-ring hydroxylase
Inputs: epsilon-carotene + O2 + hydrogen donor
Outputs: epsilon,epsilon-carotene-3-diol + H2O + hydrogen acceptor
Location: cytosol
Enzyme or catalyst: Psat6g077400
Leads to: step 2

2. epsilon-ring hydroxylase
Inputs: epsilon,epsilon-carotene-3-diol + O2 + hydrogen donor
Outputs: lactucaxanthin + H2O + hydrogen acceptor
Location: cytosol
Enzyme or catalyst: Psat6g077400

Participating genes (1): Psat6g077400

Name of the pathway: Lactucaxanthin biosynthesis
Plant Reactome R-PSA-1119492; GO: xanthophyll biosynthetic process (GO:0016123)

Parent pathway: Secondary metabolism